Organism: Caballeronia terrestris. Proteins placed by automatic annotation (unreviewed entries).

Sub-pathway: formate from formaldehyde (H(4)MPT route)
Step 3 of 5: methenyltetrahydromethanopterin cyclohydrolase (EC 3.5.4.27). Genes: mch (AWB67_00300, A0A158F2R2)
  5,10-methenyl-5,6,7,8-tetrahydromethanopterin + H2O = N(5)-formyl-5,6,7,8-tetrahydromethanopterin + H(+) [RHEA:19053]
Step 4 of 5: formylmethanofuran--tetrahydromethanopterin N-formyltransferase (EC 2.3.1.101). Genes: fhcD (AWB67_00324, A0A158F656)
  N-formylmethanofuran + 5,6,7,8-tetrahydromethanopterin + H(+) = N(5)-formyl-5,6,7,8-tetrahydromethanopterin + methanofuran [RHEA:18061]

Pathway: formaldehyde degradation (one-carbon metabolism) in Caballeronia terrestris.
